Folate biosynthesis - Stenotrophomonas rhizophila
KEGG pathway srh00790
Organism: Stenotrophomonas rhizophila (Prokaryotes > Bacteria > other Gammaproteobacteria > Stenotrophomonas)
Projected from a reference pathway through KEGG orthologs, so not all of it need apply to this organism.
Class: Metabolism > Metabolism of cofactors and vitamins

## Tetrahydrofolate biosynthesis, GTP => THF (module M00126, complete in this genome)
(1) GTP => Formamidopyrimidine nucleoside triphosphate. GTP + H2O <=> Formamidopyrimidine nucleoside triphosphate (R00428, EC 3.5.4.16). Catalysed by GTP cyclohydrolase IA: BAY15_0080.
(2) Formamidopyrimidine nucleoside triphosphate => 2,5-Diaminopyrimidine nucleoside triphosphate. Formamidopyrimidine nucleoside triphosphate + H2O <=> 2,5-Diaminopyrimidine nucleoside triphosphate + Formate (R05046, EC 3.5.4.16). Catalysed by GTP cyclohydrolase IA: BAY15_0080.
(3) 2,5-Diaminopyrimidine nucleoside triphosphate <=> 2,5-Diamino-6-(5'-triphosphoryl-3',4'-trihydroxy-2'-oxopentyl)-amino-4-oxopyrimidine (R05048, EC 3.5.4.16). Catalysed by GTP cyclohydrolase IA: BAY15_0080.
(4) 2,5-Diamino-6-(5'-triphosphoryl-3',4'-trihydroxy-2'-oxopentyl)-amino-4-oxopyrimidine => 7,8-Dihydroneopterin 3'-triphosphate. 7,8-Dihydroneopterin 3'-triphosphate + H2O <=> 2,5-Diamino-6-(5'-triphosphoryl-3',4'-trihydroxy-2'-oxopentyl)-amino-4-oxopyrimidine (R04639, EC 3.5.4.16). Catalysed by GTP cyclohydrolase IA: BAY15_0080.
(5) 7,8-Dihydroneopterin 3'-triphosphate => Dihydroneopterin phosphate. Reaction R04638. No gene is listed for this step.
(6) Dihydroneopterin phosphate => 7,8-Dihydroneopterin. Reaction R04621. No gene is listed for this step.
  Alternative to steps 5-6: 7,8-Dihydroneopterin 3'-triphosphate => 7,8-Dihydroneopterin. 7,8-Dihydroneopterin 3'-triphosphate + 3 H2O <=> 7,8-Dihydroneopterin + 3 Orthophosphate (R04620, EC 3.1.3.1). Catalysed by alkaline phosphatase: BAY15_2638.
(7) 7,8-Dihydroneopterin => 6-(Hydroxymethyl)-7,8-dihydropterin. 7,8-Dihydroneopterin <=> Glycolaldehyde + 6-(Hydroxymethyl)-7,8-dihydropterin (R03504, EC 4.1.2.25). Catalysed by 7,8-dihydroneopterin aldolase/epimerase/oxygenase: BAY15_0542.
(8) 6-(Hydroxymethyl)-7,8-dihydropterin => 6-Hydroxymethyl-7,8-dihydropterin diphosphate. ATP + 6-(Hydroxymethyl)-7,8-dihydropterin <=> AMP + 6-Hydroxymethyl-7,8-dihydropterin diphosphate (R03503, EC 2.7.6.3). Catalysed by 2-amino-4-hydroxy-6-hydroxymethyldihydropteridine diphosphokinase: BAY15_1580, BAY15_3184.
(9) From the product of step 7: 6-(Hydroxymethyl)-7,8-dihydropterin => Dihydropteroate. 6-(Hydroxymethyl)-7,8-dihydropterin + 4-Aminobenzoate <=> Dihydropteroate + H2O (R03066, EC 2.5.1.15). Catalysed by dihydropteroate synthase: BAY15_1553.
(10) From the product of step 8: 6-Hydroxymethyl-7,8-dihydropterin diphosphate => Dihydropteroate. 6-Hydroxymethyl-7,8-dihydropterin diphosphate + 4-Aminobenzoate <=> Diphosphate + Dihydropteroate (R03067, EC 2.5.1.15). Catalysed by dihydropteroate synthase: BAY15_1553.
(11) Dihydropteroate => Dihydrofolate. ATP + Dihydropteroate + L-Glutamate <=> ADP + Orthophosphate + Dihydrofolate (R02237, EC 6.3.2.12, 6.3.2.17). Catalysed by dihydrofolate synthase / folylpolyglutamate synthase: BAY15_0979.
(12) Dihydrofolate <=> Tetrahydrofolate. Tetrahydrofolate + NAD+ <=> Dihydrofolate + NADH + H+ (R00936, EC 1.5.1.3). Catalysed by dihydrofolate reductase: BAY15_0851. Alternatively: Tetrahydrofolate + NADP+ <=> Dihydrofolate + NADPH + H+ (R00939, EC 1.5.1.3). Catalysed by dihydrofolate reductase: BAY15_0851.

## PreQ1 biosynthesis, GTP => 7-Aminomethyl-7-deazaguanine (module M00988, complete in this genome)
(1) GTP => Formamidopyrimidine nucleoside triphosphate. Reaction R00428 (BAY15_0080), as in step 1 of module M00126.
(2) Formamidopyrimidine nucleoside triphosphate => 2,5-Diaminopyrimidine nucleoside triphosphate. Reaction R05046 (BAY15_0080), as in step 2 of module M00126.
(3) 2,5-Diaminopyrimidine nucleoside triphosphate => 2,5-Diamino-6-(5'-triphosphoryl-3',4'-trihydroxy-2'-oxopentyl)-amino-4-oxopyrimidine. Reaction R05048 (BAY15_0080), as in step 3 of module M00126.
(4) 2,5-Diamino-6-(5'-triphosphoryl-3',4'-trihydroxy-2'-oxopentyl)-amino-4-oxopyrimidine => 7,8-Dihydroneopterin 3'-triphosphate. Reaction R04639 (BAY15_0080), as in step 4 of module M00126.
(5) 7,8-Dihydroneopterin 3'-triphosphate => 6-Carboxy-5,6,7,8-tetrahydropterin. 7,8-Dihydroneopterin 3'-triphosphate + H2O <=> 6-Carboxy-5,6,7,8-tetrahydropterin + Acetaldehyde + Triphosphate (R09959, EC 4.1.2.50). Catalysed by 6-pyruvoyltetrahydropterin/6-carboxytetrahydropterin synthase: BAY15_0682.
(6) 6-Carboxy-5,6,7,8-tetrahydropterin => 7-Carboxy-7-carbaguanine. 6-Carboxy-5,6,7,8-tetrahydropterin <=> 7-Carboxy-7-carbaguanine + Ammonia (R10002, EC 4.3.99.3). Catalysed by 7-carboxy-7-deazaguanine synthase: BAY15_2868.
(7) 7-Carboxy-7-carbaguanine => 7-Cyano-7-carbaguanine. 2 ATP + Ammonia + 7-Carboxy-7-carbaguanine <=> 2 AMP + 2 Diphosphate + 7-Cyano-7-carbaguanine (R09978, EC 6.3.4.20). Catalysed by 7-cyano-7-deazaguanine synthase: BAY15_2867.
(8) 7-Cyano-7-carbaguanine => 7-Aminomethyl-7-carbaguanine. 7-Aminomethyl-7-carbaguanine + 2 NADP+ <=> 7-Cyano-7-carbaguanine + 2 NADPH + 2 H+ (R07605, EC 1.7.1.13). Catalysed by 7-cyano-7-deazaguanine reductase: BAY15_3433.

## Molybdenum cofactor biosynthesis, GTP => molybdenum cofactor (module M00880, partly present)
(1) GTP => (8S)-3',8-Cyclo-7,8-dihydroguanosine 5'-triphosphate. GTP + S-Adenosyl-L-methionine + Reduced acceptor <=> (8S)-3',8-Cyclo-7,8-dihydroguanosine 5'-triphosphate + 5'-Deoxyadenosine + L-Methionine + Acceptor (R09394, EC 4.1.99.22). Catalysed by GTP 3',8-cyclase: BAY15_2088.
(2) (8S)-3',8-Cyclo-7,8-dihydroguanosine 5'-triphosphate => Precursor Z. (8S)-3',8-Cyclo-7,8-dihydroguanosine 5'-triphosphate + H2O <=> Precursor Z + Diphosphate (R11372, EC 4.6.1.17). Catalysed by cyclic pyranopterin monophosphate synthase: BAY15_2089.
(3) Precursor Z => Molybdopterin. Precursor Z + 2 Thiocarboxy-[sulfur-carrier protein] <=> Molybdopterin + 2 Sulfur-carrier protein (R09395, EC 2.8.1.12). Catalysed by molybdopterin synthase catalytic subunit: BAY15_2092.
(4) Molybdopterin => Adenylated molybdopterin. Reaction R09726. No gene is listed for this step.
(5) Adenylated molybdopterin => Molybdoenzyme molybdenum cofactor. Adenylated molybdopterin + Molybdate <=> Molybdoenzyme molybdenum cofactor + AMP + H2O (R09735, EC 2.10.1.1). Catalysed by molybdopterin molybdotransferase: BAY15_2087.

## Further reactions
  GTP => 2,5-Diamino-6-(5-phospho-D-ribosylamino)pyrimidin-4(3H)-one. GTP + 4 H2O <=> Formate + 2,5-Diamino-6-(5-phospho-D-ribosylamino)pyrimidin-4(3H)-one + 2 Orthophosphate (R00425, EC 3.5.4.25). Catalysed by GTP cyclohydrolase II: BAY15_3323; 3,4-dihydroxy 2-butanone 4-phosphate synthase / GTP cyclohydrolase II: BAY15_0784.
  7,8-Dihydroneopterin 3'-triphosphate => 6-Pyruvoyltetrahydropterin. 7,8-Dihydroneopterin 3'-triphosphate <=> 6-Pyruvoyltetrahydropterin + Triphosphate (R04286, EC 4.2.3.12). Catalysed by 6-pyruvoyltetrahydropterin/6-carboxytetrahydropterin synthase: BAY15_0682.
  7,8-Dihydroneopterin => 7,8-Dihydroxanthopterin. 7,8-Dihydroneopterin + Oxygen <=> 7,8-Dihydroxanthopterin + Formate + Glycolaldehyde (R11037, EC 1.13.11.81). Catalysed by 7,8-dihydroneopterin aldolase/epimerase/oxygenase: BAY15_0542.
  7,8-Dihydroneopterin <=> 7,8-Dihydromonapterin (R11073, EC 5.1.99.8). Catalysed by 7,8-dihydroneopterin aldolase/epimerase/oxygenase: BAY15_0542.
  Dihydrofolate <=> Folate. Dihydrofolate + NAD+ <=> Folate + NADH + H+ (R02235, EC 1.5.1.3). Catalysed by dihydrofolate reductase: BAY15_0851.
  Folate => Tetrahydrofolate. Tetrahydrofolate + 2 NAD+ <=> Folate + 2 NADH + 2 H+ (R00937, EC 1.5.1.3). Catalysed by dihydrofolate reductase: BAY15_0851.
  Tetrahydrofolate <=> THF-L-glutamate. ATP + Tetrahydrofolate + L-Glutamate <=> ADP + Orthophosphate + THF-L-glutamate (R00942, EC 6.3.2.17). Catalysed by dihydrofolate synthase / folylpolyglutamate synthase: BAY15_0979.
  Folate => Tetrahydrofolate. Tetrahydrofolate + 2 NADP+ <=> Folate + 2 NADPH + 2 H+ (R00940, EC 1.5.1.3). Catalysed by dihydrofolate reductase: BAY15_0851.
  Dihydrofolate <=> Folate. Dihydrofolate + NADP+ <=> Folate + NADPH + H+ (R02236, EC 1.5.1.3). Catalysed by dihydrofolate reductase: BAY15_0851.
  Tetrahydrobiopterin => 4a-Hydroxytetrahydrobiopterin. L-Phenylalanine + Tetrahydrobiopterin + Oxygen <=> L-Tyrosine + 4a-Hydroxytetrahydrobiopterin (R07211, EC 1.14.16.1). Catalysed by phenylalanine-4-hydroxylase: BAY15_0171.
  4a-Hydroxytetrahydrobiopterin => Dihydrobiopterin. 4a-Hydroxytetrahydrobiopterin <=> Dihydrobiopterin + H2O (R04734, EC 4.2.1.96). Catalysed by 4a-hydroxytetrahydrobiopterin dehydratase: BAY15_2414.
  7,8-Dihydrobiopterin => Tetrahydrobiopterin. Tetrahydrobiopterin + NADP+ <=> 7,8-Dihydrobiopterin + NADPH + H+ (R11765, EC 1.5.1.3, 1.5.1.33). Catalysed by dihydrofolate reductase: BAY15_0851; pteridine reductase: BAY15_3183.
  Molybdoenzyme molybdenum cofactor => Guanylyl molybdenum cofactor. Molybdoenzyme molybdenum cofactor + GTP <=> Guanylyl molybdenum cofactor + Diphosphate (R11581, EC 2.7.7.77). Catalysed by molybdenum cofactor guanylyltransferase: BAY15_2090.
  Molybdoenzyme molybdenum cofactor => Cytidylyl molybdenum cofactor. Molybdoenzyme molybdenum cofactor + CTP <=> Cytidylyl molybdenum cofactor + Diphosphate (R11582, EC 2.7.7.76). Catalysed by molybdenum cofactor cytidylyltransferase: BAY15_2097.
  Biopterin => Tetrahydrobiopterin. Tetrahydrobiopterin + 2 NADP+ <=> Biopterin + 2 NADPH + 2 H+ (R01812, EC 1.5.1.33). Catalysed by pteridine reductase: BAY15_3183.
  Biopterin => 7,8-Dihydrobiopterin. 7,8-Dihydrobiopterin + NADP+ <=> Biopterin + NADPH + H+ (R12644, EC 1.5.1.33). Catalysed by pteridine reductase: BAY15_3183.
  Chorismate => 4-Amino-4-deoxychorismate. Chorismate + 2 L-Glutamine + H2O <=> 4-Amino-4-deoxychorismate + 2 L-Glutamate + Ammonia (R12939, EC 2.6.1.123). Catalysed by 4-amino-4-deoxychorismate synthase (2-amino-4-deoxychorismate-forming) component I: BAY15_1041.
  THF-polyglutamate <=> THF-polyglutamate. ATP + THF-polyglutamate(n) + L-Glutamate <=> ADP + Orthophosphate + THF-polyglutamate(n+1) (R04241, EC 6.3.2.17). Catalysed by dihydrofolate synthase / folylpolyglutamate synthase: BAY15_0979.

## Modules complete in this genome
  Tetrahydrofolate biosynthesis, GTP => THF (M00126)
  PreQ1 biosynthesis, GTP => 7-Aminomethyl-7-deazaguanine (M00988)
